Pectin degradation in Klebsiella michiganensis KCTC 1686

Class: Glycan metabolism. Proteins placed by automatic annotation (unreviewed entries).

Sub-pathway: 2-dehydro-3-deoxy-D-gluconate from pectin
Step 1 of 5: pectinesterase (EC 3.1.1.11). Genes: KOX_14875 (A0A0H3H874), KOX_19780 (A0A0H3HDU5)
  [(1->4)-alpha-D-galacturonosyl methyl ester](n) + n H2O = [(1->4)-alpha-D-galacturonosyl](n) + n methanol + n H(+) [RHEA:22380]
